# RNA polymerase - Leptotrichia sp. oral taxon 498
KEGG pathway leq03020
Organism: Leptotrichia sp. oral taxon 498 (Prokaryotes > Bacteria > Fusobacteriota > Leptotrichia)
Projected from a reference pathway through KEGG orthologs, so not all of it need apply to this organism.
Class: Genetic Information Processing > Transcription

Genes:
- BCB68_00560: DNA-directed RNA polymerase subunit beta [K03043; EC 2.7.7.6]
- BCB68_00555: DNA-directed RNA polymerase subunit beta' [K03046; EC 2.7.7.6]
- BCB68_03640: DNA-directed RNA polymerase subunit alpha [K03040; EC 2.7.7.6]
- BCB68_02485: hypothetical protein [K03048]
